beta-Lactam resistance - Azotobacter vinelandii DJ
KEGG pathway avn01501
Organism: Azotobacter vinelandii DJ (Prokaryotes > Bacteria > other Gammaproteobacteria > Azotobacter)
Projected from a reference pathway through KEGG orthologs, so not all of it need apply to this organism.
Class: Human Diseases > Drug resistance: antimicrobial

The beta-lactam antibiotics are the most widely used group of antibiotics, which exert their effect by interfering with the structural crosslinking of peptidoglycans in bacterial cell walls. Over the past decades, a rapid increase in the number of beta-lactam-resistant clinical isolates is observed. Bacterial resistance to beta-lactam antibiotics can be achieved by any of the following strategies: producing inactivating enzymes called beta-lactamases, altering the beta-lactam targets of penicillin-binding proteins (PBPs), reducing transport of beta-lactams into the periplasmic space via changes in porins, and using the mechanisms for exclusion of beta-lactams by way of efflux pumps. Resistance may result from intrinsic properties of organisms, through gene mutations, and through plasmid- and transposon-specified genes.

## Interactions and regulation (reference wiring, genes placed by orthology)
- beta-Lactam antibiotics inhibits ponA, Avin_08390 [mrdA], ftsI and the complex of Avin_01890 [acrB]/Avin_51560 [acrB]/Avin_44060 [acrB] + Avin_44050 [acrA]/Avin_01880 [acrA]/Avin_51550 [acrA] + eexF/Avin_51570 [oprM].
- beta-Lactam antibiotics indirectly activates ampG.
- ampG indirectly activates Avin_14540 [nagZ].
- Avin_10080 [nalD] represses expression of Avin_44050 [acrA]/Avin_01880 [acrA]/Avin_51550 [acrA], Avin_01890 [acrB]/Avin_51560 [acrB]/Avin_44060 [acrB] and Avin_51570 [oprM].

## Genes
- ampG (Avin_13420): AmpG-related permease [K08218]
- Avin_14540: beta-N-acetyl-D-glucosaminidase [K01207; EC 3.2.1.52]
- Avin_10080: Transcriptional regulator, TetR family [K18135]
- Avin_44050: multidrug efflux pump membrane fusion protein [K03585]
- Avin_01880: Secretion protein HlyD [K03585]
- Avin_51550: multidrug efflux pump membrane fusion protein [K03585]
- Avin_01890: Hydrophobe/amphiphile efflux-1 HAE1 [K18138]
- Avin_51560: multidrug efflux pump RND-family transporter protein [K18138]
- Avin_44060: multidrug efflux pump HAE1-family transporter protein [K18138]
- Avin_51570: multidrug efflux pump RND-family outer membrane protein [K18139]
- eexF (Avin_16260): Type I secretion outer membrane protein [K12340]
- ponA (Avin_45310): Penicillin binding protein 1A [K05366; EC 2.4.99.28, 3.4.16.4]
- Avin_08390: Peptidoglycan glycosyltransferase [K05515; EC 3.4.16.4]
- ftsI (Avin_13190): Penicilin-binding Protein 3 [K03587; EC 3.4.16.4]
